Pathway: Xylene degradation - Actinomadura madurae
KEGG pathway amaz00622
Organism: Actinomadura madurae (Prokaryotes > Bacteria > Actinomycetota > Actinomadura)
Genes are placed on KEGG's reference pathway by orthology. The organism may not use every step.
Class: Metabolism > Xenobiotics biodegradation and metabolism

Xylene degradation, xylene => methylbenzoate (module M00537, partly present):
1) p-Xylene => 4-Methylbenzyl alcohol. Reaction R05288. No gene is listed for this step.
2) 4-Methylbenzyl alcohol => p-Tolualdehyde. 4-Methylbenzyl alcohol + NAD+ <=> p-Tolualdehyde + NADH + H+ (R05282, EC 1.1.1.90). Catalysed by aryl-alcohol dehydrogenase: LUW76_28710.
3) p-Tolualdehyde => Toluate. p-Tolualdehyde + NADP+ + H2O <=> Toluate + NADPH + H+ (R05289, EC 1.2.1.28). Catalysed by benzaldehyde dehydrogenase (NAD): LUW76_03190.
4) New starting compound: o-Xylene => 2-Methylbenzyl alcohol. Reaction R05442. No gene is listed for this step.
5) 2-Methylbenzyl alcohol => 2-Methylbenzaldehyde. 2-Methylbenzyl alcohol + NAD+ <=> 2-Methylbenzaldehyde + NADH + H+ (R05348, EC 1.1.1.90). Catalysed by aryl-alcohol dehydrogenase: LUW76_28710.
6) 2-Methylbenzaldehyde => o-Toluate. 2-Methylbenzaldehyde + NADP+ + H2O <=> o-Toluate + NADPH + H+ (R05663, EC 1.2.1.28). Catalysed by benzaldehyde dehydrogenase (NAD): LUW76_03190.
7) New starting compound: m-Xylene => 3-Methylbenzyl alcohol. Reaction R05443. No gene is listed for this step.
8) 3-Methylbenzyl alcohol => 3-Methylbenzaldehyde. 3-Methylbenzyl alcohol + NAD+ <=> 3-Methylbenzaldehyde + NADH + H+ (R05347, EC 1.1.1.90). Catalysed by aryl-alcohol dehydrogenase: LUW76_28710.
9) 3-Methylbenzaldehyde => m-Methylbenzoate. 3-Methylbenzaldehyde + NADP+ + H2O <=> m-Methylbenzoate + NADPH + H+ (R05664, EC 1.2.1.28). Catalysed by benzaldehyde dehydrogenase (NAD): LUW76_03190.

Further reactions:
  2-Hydroxy-2,4-pentadienoate => 4-Hydroxy-2-oxopentanoate. 2-Hydroxy-2,4-pentadienoate + H2O <=> 4-Hydroxy-2-oxopentanoate (R02601, EC 4.2.1.80). Catalysed by 2-keto-4-pentenoate hydratase: LUW76_47880, LUW76_04910.
  4-Hydroxy-2-oxopentanoate => Pyruvate + Acetaldehyde. Acetaldehyde + Pyruvate <=> 4-Hydroxy-2-oxopentanoate (R00750, EC 4.1.3.39). Catalysed by 4-hydroxy 2-oxovalerate aldolase: dmpG (LUW76_04920).
  Acetaldehyde <=> Acetyl-CoA. Acetaldehyde + CoA + NAD+ <=> Acetyl-CoA + NADH + H+ (R00228, EC 1.2.1.10). Catalysed by acetaldehyde dehydrogenase: LUW76_04915.
  2-Hydroxy-5-methyl-cis,cis-muconic semialdehyde => 2-Hydroxy-5-methyl-cis,cis-muconate. 2-Hydroxy-5-methyl-cis,cis-muconic semialdehyde + NAD+ + H2O <=> 2-Hydroxy-5-methyl-cis,cis-muconate + NADH + H+ (R05353, EC 1.2.1.85). Catalysed by aminomuconate-semialdehyde/2-hydroxymuconate-6-semialdehyde dehydrogenase: LUW76_47875, LUW76_05285, LUW76_20655, LUW76_22715.
  2-Hydroxy-5-methyl-cis,cis-muconate <=> 2-Oxo-5-methyl-cis-muconate (R05389, EC 5.3.2.6). Catalysed by 4-oxalocrotonate tautomerase: LUW76_22720.
  2-Oxo-5-methyl-cis-muconate => 2-Hydroxy-cis-hex-2,4-dienoate. 2-Oxo-5-methyl-cis-muconate <=> 2-Hydroxy-cis-hex-2,4-dienoate + CO2 (R05374, EC 4.1.1.77). Catalysed by 2-oxo-3-hexenedioate decarboxylase: LUW76_47885, LUW76_22725.
